Organism: Solanum tuberosum
Source: MapMan bin assignment (PLAZA 5.0)

Genes assigned to this bin (1):
- LOC102584528 (pheophytinase, chloroplastic)

MapMan bin: Coenzyme metabolism > chlorophyll metabolism > chlorophyll catabolism > chlorophyll dephytylase (CLD)
Identifier: 7.13.2.2
Parent bin: Coenzyme metabolism > chlorophyll metabolism > chlorophyll catabolism
